AMP biosynthesis via de novo pathway in Aquimarina brevivitae

Class: Purine metabolism. Proteins placed by automatic annotation (unreviewed entries).

Sub-pathway: AMP from IMP
Step 1 of 2: adenylosuccinate synthase (EC 6.3.4.4). Genes: purA (EV197_1609, A0A4Q7PMV7)
  IMP + L-aspartate + GTP = N(6)-(1,2-dicarboxyethyl)-AMP + GDP + phosphate + 2 H(+) [RHEA:15753]
Step 2 of 2: adenylosuccinate lyase (EC 4.3.2.2). Genes: EV197_2083 (A0A4Q7P1B8)
  N(6)-(1,2-dicarboxyethyl)-AMP = fumarate + AMP [RHEA:16853]
  (2S)-2-[5-amino-1-(5-phospho-beta-D-ribosyl)imidazole-4-carboxamido]succinate = 5-amino-1-(5-phospho-beta-D-ribosyl)imidazole-4-carboxamide + fumarate [RHEA:23920]
